Chlorophyll degradation in Dorcoceras hygrometricum

Class: Porphyrin-containing compound metabolism. Proteins placed by automatic annotation (unreviewed entries).

Member: chlorophyllase (EC 3.1.1.14). Genes: F511_08895 (A0A2Z7AYC3)
  a chlorophyll + H2O = a chlorophyllide + phytol + H(+) [RHEA:19605]
Other members. Genes: F511_35601 (A0A2Z7CTM8)
